NAD salvage pathway I (PNC VI cycle) in Fucus serratus
Subsystem of 16bestgem Fucus serratus MALE, a genome-scale metabolic model of Fucus serratus. It holds 4 reactions and 4 genes.

- nicotinate + 5-phospho-α-D-ribose 1-diphosphate + ATP + H2O -> β-nicotinate D-ribonucleotide + diphosphate + ADP + phosphate in the cytosol. Nicotinate D-ribonucleotide:pyrophosphate phosphoribosyltransferase, encoded by F_serratus_M_contig299_9661_1.
- β-nicotinate D-ribonucleotide + ATP + H+ -> nicotinate adenine dinucleotide + diphosphate in the cytosol. ATP:nicotinamide-nucleotide adenylyltransferase, encoded by (F_serratus_M_contig938_20752_1) or (F_serratus_M_contig397_12326_1).
- ATP + nicotinate adenine dinucleotide + L-glutamine + H2O -> diphosphate + NAD+ + H+ + L-glutamate + AMP in the cytosol. Deamido-NAD+:L-glutamine amido-ligase (AMP-forming), encoded by F_serratus_M_contig331_10628_1.
- ATP + nicotinate adenine dinucleotide + ammonium -> H+ + AMP + diphosphate + NAD+ in the cytosol. NAD+ synthase, encoded by F_serratus_M_contig331_10628_1.

Genes: F_serratus_M_contig331_10628_1, F_serratus_M_contig938_20752_1, F_serratus_M_contig397_12326_1, F_serratus_M_contig299_9661_1